L-proline biosynthesis in Penicillium brasilianum

Class: Amino-acid biosynthesis. Proteins placed by automatic annotation (unreviewed entries).

Sub-pathway: L-glutamate 5-semialdehyde from L-glutamate
Step 2 of 2: glutamate-5-semialdehyde dehydrogenase (EC 1.2.1.41). Genes: PMG11_09377 (A0A0F7TZE5)
  L-glutamate 5-semialdehyde + phosphate + NADP(+) = L-glutamyl 5-phosphate + NADPH + H(+) [RHEA:19541]

Sub-pathway: L-glutamate 5-semialdehyde from L-ornithine
Step 1 of 1: ornithine aminotransferase (EC 2.6.1.13). Genes: PMG11_01848 (A0A0F7TI98), PMG11_10747 (A0A0F7U4B6)
  a 2-oxocarboxylate + L-ornithine = L-glutamate 5-semialdehyde + an L-alpha-amino acid [RHEA:13877]

Sub-pathway: L-proline from L-glutamate 5-semialdehyde
Step 1 of 1: pyrroline-5-carboxylate reductase (EC 1.5.1.2). Genes: PMG11_09374 (A0A0F7U0K3)
  L-proline + NADP(+) = (S)-1-pyrroline-5-carboxylate + NADPH + 2 H(+) [RHEA:14109]
